Organism: Homo sapiens

Components:
N4BP1 (NEDD4-binding protein 1, UniProt O75113)
USP2 (Ubiquitin carboxyl-terminal hydrolase 2, UniProt O75604)
NPSR1 (Neuropeptide S receptor, UniProt Q6W5P4)
CAPN12 (Calpain-12, UniProt Q6ZSI9)
IL38 (Interleukin-1 family member 10, UniProt Q8WWZ1)
OTUB2 (Ubiquitin thioesterase OTUB2, UniProt Q96DC9)

hu.MAP: huMAP3_14207.1
Evidence: machine learning method evidence used in automatic assertion (ECO:0008004)

Complex: Predicted complex CAPN12-IL38-N4BP1-NPSR1 and others
Complex Portal accession: CPX-13090